Organism: Mus musculus
Source: Rat Genome Database disease ontology annotations
Evidence codes: ISO sequence orthology

Genes annotated directly (1):
- Kat6b (K(lysine) acetyltransferase 6B): ISO from CTD; ISO from OMIM; ISO from ClinVar PMID:16199547; 1 more

Disease: Genitopatellar Syndrome
Identifier: DOID:9005520
Synonyms: Absent Patellae, Scrotal Hypoplasia, Renal Anomalies, Facial Dysmorphism, and Mental Retardation; GTPTS
Parent terms: is a intellectual disability; is a syndrome; is a Urogenital Abnormalities; is a Psychomotor Disorders; is a Craniofacial Abnormalities
